One subsystem of KBase model GCF_001597285.1, a genome-scale metabolic model of Aquipseudomonas alcaligenes: 20 reactions and 24 genes.
The model file names no subsystems; reactions are grouped by the subsystem or pathway that their identifiers have in BiGG, VMH, KEGG or MetaCyc, so a group may be only a fragment of its pathway.

reaction | equation | compartment | EC | gene rule | PMID
acetyl-CoA:L-serine O-acetyltransferase | Acetyl-CoA + L-Serine → CoA + O-Acetyl-L-serine | cytosol | 2.3.1.30 | A0T30_RS03345 and A0T30_RS11295 and A0T30_RS03820 and cysE | -
O3-acetyl-L-serine:hydrogen-sulfide 2-amino-2-carboxyethyltransferase | H2S + O-Acetyl-L-serine → Acetate + L-Cysteine | cytosol | 2.5.1.47, 2.5.1.65 | (A0T30_RS03825 and cysK) or (A0T30_RS09205 and cysM) | -
O4-succinyl-L-homoserine:hydrogen sulfide S-(3-amino-3-carboxypropyl)transferase | H2S + O-Succinyl-L-homoserine → Succinate + Homocysteine | cytosol | 2.5.1.-, 2.5.1.48 | A0T30_RS04560 and A0T30_RS09495 | -
5-Methyltetrahydropteroyltri-L-glutamate:L-homocysteine S-methyltransferase | Homocysteine + 5-Methyltetrahydropteroyltri-L-glutamate ⇌ L-Methionine + Tetrahydropteroyltri-L-glutamate | cytosol | 2.1.1.14 | metE | -
ATP:L-methionine S-adenosyltransferase | H2O + ATP + L-Methionine → Phosphate + PPi + S-Adenosyl-L-methionine + H+ | cytosol | 2.5.1.6 | metK | -
S-adenosyl-L-methionine carboxy-lyase [(5-deoxy-5-adenosyl)(3-aminopropyl)methylsulfonium-forming] | S-Adenosyl-L-methionine + H+ → CO2 + S-Adenosylmethioninamine | cytosol | 4.1.1.50 | speD | -
S-Adenosylmethioninamine:putrescine 3-aminopropyltransferase | Putrescine + S-Adenosylmethioninamine → H+ + 5-Methylthioadenosine + Spermidine | cytosol | 2.5.1.16 | speE | -
S-methyl-5'-thioadenosine:phosphate S-methyl-5-thio-alpha-D-ribosyl-transferase | Phosphate + 5-Methylthioadenosine → Adenine + methylthioribose-1-phosphate | cytosol | 2.4.2.28 | - | -
5-Methylthio-5-deoxy-D-ribose-1-phosphate ketol-isomerase | methylthioribose-1-phosphate ⇌ methylthioribulose-1-phosphate | cytosol | 5.3.1.23 | mtnA | -
S-Methyl-5-thio-D-ribulose-1-phosphate hydro-lyase | methylthioribulose-1-phosphate → H2O + 2,3-diketo5-methylthio-1-phosphopentane | cytosol | 4.2.1.109 | A0T30_RS12775 | -
2,3-diketo-5-methylthiopentyl-1-phosphate keto---enol-isomerase | 2,3-diketo5-methylthio-1-phosphopentane ⇌ 2-Hydroxy-3-keto-5-methylthiopentenyl-1-phosphate | cytosol | 3.1.3.77, 5.3.2.5 | mtnC | -
2-hydroxy-5-(methylthio)-3-oxopent-1-enyl phosphate phosphohydrolase | H2O + 2-Hydroxy-3-keto-5-methylthiopentenyl-1-phosphate → Phosphate + 1,2-dihydroxy-3-keto-5-methylthiopentene | cytosol | 3.1.3.77, 3.1.3.87 | mtnC | -
1,2-dihydroxy-5-(methylthio)pent-1-en-3-one:oxygen oxidoreductase (formate-forming) | O2 + 1,2-dihydroxy-3-keto-5-methylthiopentene → Formate + 2 H+ + 4-methylthio 2-oxobutyrate | cytosol | 1.13.11.54 | A0T30_RS12770 | -
2-keto-4-methylthiobutyrate transamination | L-Glutamate + 4-methylthio 2-oxobutyrate ⇌ 2-Oxoglutarate + L-Methionine | cytosol | 2.6.1.5, 2.6.1.57 | A0T30_RS17680 | -
L-methionine:oxidized-thioredoxin S-oxidoreductase | H2O + L-Methionine + trdox ⇌ L-Methionine S-oxide + trdrd | cytosol | 1.8.4.13, 1.8.4.14 | msrA | -
O-acetyl-L-homoserine acetate-lyase (L-homocysteine forming) | H2S2O3 + O-Acetyl-L-homoserine + trdrd → Acetate + H+ + Sulfite + Homocysteine + trdox | cytosol | - | A0T30_RS04560 and A0T30_RS09495 and A0T30_RS16765 | -
5-Methyltetrahydrofolate:L-homocysteine S-methyltransferase | Homocysteine + 5-Methyltetrahydrofolate ⇌ L-Methionine + Tetrahydrofolate | cytosol | 2.1.1.13 | metH | -
S-Adenosyl-L-homocysteine hydrolase | H2O + S-Adenosyl-homocysteine ⇌ Homocysteine + Adenosine | cytosol | 3.3.1.1 | ahcY | -
Acetyl-CoA:L-homoserine O-acetyltransferase | Acetyl-CoA + L-Homoserine → CoA + O-Acetyl-L-homoserine | cytosol | 2.3.1.31 | metX | -
O-acetyl-L-homoserine:hydrogen sulfide S-(3-amino-3-carboxypropyl)transferase | H2S + O-Acetyl-L-homoserine → Acetate + Homocysteine | cytosol | 2.5.1.49, 4.2.99.10 | A0T30_RS04560 and A0T30_RS09495 and A0T30_RS16765 | -

Subsystem: Cysteine and methionine metabolism